Organism: Ralstonia pseudosolanacearum GMI1000. Proteins placed by automatic annotation (unreviewed entries).

Sub-pathway: sulfite from sulfate
Step 2 of 3: adenylyl-sulfate kinase (EC 2.7.1.25). Genes: cysC (RSp0166, Q8XTE7), cysC (RSc3166, Q8XUM1)
  adenosine 5'-phosphosulfate + ATP = 3'-phosphoadenylyl sulfate + ADP + H(+) [RHEA:24152]

Pathway: hydrogen sulfide biosynthesis (sulfur metabolism) in Ralstonia pseudosolanacearum GMI1000.
